A KEGG organism pathway
Organism: Segatella copri (Prokaryotes > Bacteria > Bacteroidota > Segatella)
Projected from a reference pathway through KEGG orthologs, so not all of it need apply to this organism.
Only part of this genome's gene assignments is listed here.

[Reaction sequence 1 (genes listed for only part of it)]
1) L-Aspartate => 4-Phospho-L-aspartate. ATP + L-Aspartate <=> ADP + 4-Phospho-L-aspartate (R00480, EC 2.7.2.4). Catalysed by bifunctional aspartokinase / homoserine dehydrogenase 1: thrA (LK433_07785).
2) 4-Phospho-L-aspartate => L-Aspartate 4-semialdehyde. Reaction R02291.
3) L-Aspartate 4-semialdehyde <=> L-Homoserine. L-Homoserine + NAD+ <=> L-Aspartate 4-semialdehyde + NADH + H+ (R01773, EC 1.1.1.3). Catalysed by bifunctional aspartokinase / homoserine dehydrogenase 1: thrA. Alternatively: L-Homoserine + NADP+ <=> L-Aspartate 4-semialdehyde + NADPH + H+ (R01775, EC 1.1.1.3). Catalysed by bifunctional aspartokinase / homoserine dehydrogenase 1: thrA.
4) L-Homoserine <=> O-Succinyl-L-homoserine. Succinyl-CoA + L-Homoserine <=> CoA + O-Succinyl-L-homoserine (R01777, EC 2.3.1.46). Catalysed by homoserine O-succinyltransferase/O-acetyltransferase: metA (LK433_10200).
5) O-Succinyl-L-homoserine => L-Cystathionine. Reaction R03260.
6) From the product of step 3: L-Homoserine => O-Phospho-L-homoserine. Reaction R01771.
7) O-Phospho-L-homoserine => L-Cystathionine. Reaction R13363.
8) L-Cystathionine => L-Homocysteine. Reaction R01286.
9) L-Homocysteine => L-Methionine. 5-Methyltetrahydrofolate + L-Homocysteine <=> Tetrahydrofolate + L-Methionine (R00946, EC 2.1.1.13). Catalysed by 5-methyltetrahydrofolate--homocysteine methyltransferase: metH (LK433_08925).

[Further reactions]
  L-Methionine => S-Adenosyl-L-methionine. Orthophosphate + Diphosphate + S-Adenosyl-L-methionine <=> ATP + L-Methionine + H2O (R00177, EC 2.5.1.6). Catalysed by S-adenosylmethionine synthetase: metK (LK433_02870).
  5'-Methylthioadenosine => 5-Methylthio-D-ribose. 5'-Methylthioadenosine + H2O <=> Adenine + 5-Methylthio-D-ribose (R01401, EC 3.2.2.9). Catalysed by adenosylhomocysteine nucleosidase: LK433_13160.
  5'-Methylthioadenosine => S-Methyl-5-thio-D-ribose 1-phosphate. 5'-Methylthioadenosine + Orthophosphate <=> Adenine + S-Methyl-5-thio-D-ribose 1-phosphate (R01402, EC 2.4.2.28). Catalysed by purine-nucleoside/S-methyl-5'-thioadenosine phosphorylase / adenosine deaminase: pgeF (LK433_00260).
  S-Adenosyl-L-homocysteine => S-Ribosyl-L-homocysteine. S-Adenosyl-L-homocysteine + H2O <=> S-Ribosyl-L-homocysteine + Adenine (R00194, EC 3.2.2.9). Catalysed by adenosylhomocysteine nucleosidase: LK433_13160.
  O-Acetyl-L-serine + Hydrogen sulfide => L-Cysteine. O-Acetyl-L-serine + Hydrogen sulfide <=> L-Cysteine + Acetate (R00897, EC 2.5.1.47). Catalysed by cysteine synthase: cysK (LK433_04360).
  L-Homoserine => O-Acetyl-L-homoserine. Acetyl-CoA + L-Homoserine <=> CoA + O-Acetyl-L-homoserine (R01776, EC 2.3.1.31). Catalysed by homoserine O-succinyltransferase/O-acetyltransferase: metA.
  3-Sulfino-L-alanine => 3-Sulfinylpyruvate. 3-Sulfino-L-alanine + 2-Oxoglutarate <=> 3-Sulfinylpyruvate + L-Glutamate (R02619, EC 2.6.1.1). Catalysed by aspartate aminotransferase: LK433_11355.
  L-Cysteine <=> Mercaptopyruvate. L-Cysteine + 2-Oxoglutarate <=> Mercaptopyruvate + Glutamate (R00896, EC 2.6.1.1). Catalysed by aspartate aminotransferase: LK433_11355.
  L-Cysteate <=> 3-Sulfopyruvate. L-Cysteate + 2-Oxoglutarate <=> 3-Sulfopyruvate + L-Glutamate (R02433, EC 2.6.1.1). Catalysed by aspartate aminotransferase: LK433_11355.
  L-Serine => Dehydroalanine. L-Serine <=> Dehydroalanine + H2O (R00590, EC 4.3.1.17). Catalysed by L-serine dehydratase: LK433_09930.
  O-Phospho-L-serine <=> 3-Phosphonooxypyruvate. O-Phospho-L-serine + 2-Oxoglutarate <=> 3-Phosphonooxypyruvate + L-Glutamate (R04173, EC 2.6.1.52). Catalysed by phosphoserine aminotransferase: serC (LK433_08855).
  O-Phospho-L-serine => L-Cysteine. O-Phospho-L-serine + Hydrogen sulfide <=> L-Cysteine + Orthophosphate (R07274, EC 2.5.1.47). Catalysed by cysteine synthase: cysK.
  (2R)-3-Sulfolactate <=> 3-Sulfopyruvate. (2R)-3-Sulfolactate + NAD+ <=> 3-Sulfopyruvate + NADH + H+ (R07136, EC 1.1.1.37). Catalysed by malate dehydrogenase: LK433_00625.

Name of this pathway: Cysteine and methionine metabolism - Segatella copri
KEGG pathway pcoi00270
Class: Metabolism > Amino acid metabolism

[Modules complete in this genome]
  Cysteine biosynthesis, serine => cysteine (M00021)
